Glycine, serine, alanine, and threonine metabolism in Ensifer sojae CCBAU 05684
Subsystem of EMBL GEMs Ensifer sojae CCBAU 05684, a genome-scale metabolic model of Ensifer sojae CCBAU 05684. It holds 4 reactions and 4 genes.
The model file names no subsystems; reactions are grouped by the subsystem or pathway that their identifiers have in BiGG, VMH, KEGG or MetaCyc, so a group may be only a fragment of its pathway.

1. Glycine C acetyltransferase  irreversible (GLYATi), EC 2.3.1.37
   L-2-Amino-3-oxobutanoate + Coenzyme A → Acetyl-CoA + Glycine  (cytosol)
   Genes: WP_034851500.1

2. HSDx, EC 1.1.1.3
   L-Homoserine + Nicotinamide adenine dinucleotide ⇌ L-Aspartate 4-semialdehyde + H+ + Nicotinamide adenine dinucleotide - reduced  (cytosol)
   Genes: WP_034854597.1

3. L-allo-Threonine Aldolase (THRA2i), EC 4.1.2.5
   L-Allo-threonine → Acetaldehyde + Glycine  (cytosol)
   Genes: WP_034854184.1

4. Threonine aldolase (THRAi), EC 4.1.2.5
   L-Threonine → Acetaldehyde + Glycine  (cytosol)
   Genes: WP_034854184.1 or WP_034854999.1